# External stimuli response > pathogen > defense mechanisms > systemic acquired resistance (SAR)

Organism: Zoysia japonica ssp. nagirizaki
Source: MapMan bin assignment (PLAZA 5.0)

External stimuli response > pathogen > defense mechanisms > systemic acquired resistance (SAR) > NPR1-interactive transcription factor (TGA) (3):
Zjn_sc00040.1.g02870.1.am.mkhc, Zjn_sc00043.1.g03070.1.am.mkhc, Zjn_sc00001.1.g00460.1.am.mkhc

External stimuli response > pathogen > defense mechanisms > systemic acquired resistance (SAR) > regulatory protein (SNI1) (1):
Zjn_sc00047.1.g00180.1.sm.mk

External stimuli response > pathogen > defense mechanisms > systemic acquired resistance (SAR) > regulatory protein (CBP60/SARD) (15):
Zjn_sc00020.1.g00780.1.sm.mkhc, Zjn_sc00038.1.g01990.1.am.mkhc, Zjn_sc00128.1.g00270.1.sm.mkhc, Zjn_sc00005.1.g06620.1.sm.mkhc, Zjn_sc00002.1.g04420.1.am.mk, Zjn_sc00003.1.g03160.1.sm.mk, Zjn_sc00128.1.g00030.1.sm.mkhc, Zjn_sc00011.1.g03760.1.am.mk, Zjn_sc00128.1.g00310.1.sm.mk, Zjn_sc00081.1.g00160.1.am.mk, Zjn_sc00045.1.g02800.1.sm.mkhc, Zjn_sc00013.1.g08880.1.am.mkhc, Zjn_sc00096.1.g00430.1.sm.mkhc, Zjn_sc00017.1.g02980.1.am.mkhc, Zjn_sc00128.1.g00300.1.am.mkhc

External stimuli response > pathogen > defense mechanisms > systemic acquired resistance (SAR) > pipecolic acid metabolism (6):
Zjn_sc00002.1.g12520.1.am.mk, Zjn_sc00003.1.g10510.1.am.mk, Zjn_sc00018.1.g01330.1.sm.mkhc, Zjn_sc00102.1.g01320.1.sm.mk, Zjn_sc00115.1.g00770.1.am.mk, Zjn_sc03207.1.g00010.1.sm.mk

Identifier: 26.9.3.1
Parent bin: External stimuli response > pathogen > defense mechanisms
Child terms with annotated genes: External stimuli response > pathogen > defense mechanisms > systemic acquired resistance (SAR) > NPR1-interactive transcription factor (TGA) (3); External stimuli response > pathogen > defense mechanisms > systemic acquired resistance (SAR) > regulatory protein (SNI1) (1); External stimuli response > pathogen > defense mechanisms > systemic acquired resistance (SAR) > regulatory protein (CBP60/SARD) (15); External stimuli response > pathogen > defense mechanisms > systemic acquired resistance (SAR) > pipecolic acid metabolism (6)
